# Purine metabolism - Devosia ginsengisoli
KEGG pathway dea00230
Organism: Devosia ginsengisoli (Prokaryotes > Bacteria > Alphaproteobacteria > Devosia)
The steps and any description are KEGG's general ones. This genome's genes are matched to them by orthology.
Class: Metabolism > Nucleotide metabolism

[De novo purine biosynthesis, PRPP + glutamine => IMP (module M00048, complete in this genome)]
1) 5-Phospho-alpha-D-ribose 1-diphosphate + L-Glutamine => 5-Phosphoribosylamine. 5-Phosphoribosylamine + Diphosphate + L-Glutamate <=> L-Glutamine + 5-Phospho-alpha-D-ribose 1-diphosphate + H2O (R01072, EC 2.4.2.14). Catalysed by amidophosphoribosyltransferase: FPZ08_03110.
2) 5-Phosphoribosylamine => 5'-Phosphoribosylglycinamide. ATP + 5-Phosphoribosylamine + Glycine <=> ADP + Orthophosphate + 5'-Phosphoribosylglycinamide (R04144, EC 6.3.4.13). Catalysed by phosphoribosylamine---glycine ligase: purD (FPZ08_00660).
3) 5'-Phosphoribosylglycinamide => 5'-Phosphoribosyl-N-formylglycinamide. 10-Formyltetrahydrofolate + 5'-Phosphoribosylglycinamide <=> Tetrahydrofolate + 5'-Phosphoribosyl-N-formylglycinamide (R04325, EC 2.1.2.2). Catalysed by phosphoribosylglycinamide formyltransferase 1: FPZ08_05705.
4) 5'-Phosphoribosyl-N-formylglycinamide => 2-(Formamido)-N1-(5'-phosphoribosyl)acetamidine. ATP + 5'-Phosphoribosyl-N-formylglycinamide + L-Glutamine + H2O <=> ADP + Orthophosphate + 2-(Formamido)-N1-(5'-phosphoribosyl)acetamidine + L-Glutamate (R04463, EC 6.3.5.3). Catalysed by phosphoribosylformylglycinamidine synthase subunit PurS: purS (FPZ08_07760); phosphoribosylformylglycinamidine synthase subunit PurQ / glutaminase: purQ (FPZ08_08185); phosphoribosylformylglycinamidine synthase subunit PurL: purL (FPZ08_08195).
5) 2-(Formamido)-N1-(5'-phosphoribosyl)acetamidine => Aminoimidazole ribotide. ATP + 2-(Formamido)-N1-(5'-phosphoribosyl)acetamidine <=> ADP + Orthophosphate + Aminoimidazole ribotide (R04208, EC 6.3.3.1). Catalysed by phosphoribosylformylglycinamidine cyclo-ligase: FPZ08_05700.
6) Aminoimidazole ribotide => 5-Carboxyamino-1-(5-phospho-D-ribosyl)imidazole. ATP + Aminoimidazole ribotide + HCO3- <=> ADP + Orthophosphate + 5-Carboxyamino-1-(5-phospho-D-ribosyl)imidazole (R07404, EC 6.3.4.18). Catalysed by 5-(carboxyamino)imidazole ribonucleotide synthase: FPZ08_12070.
7) 5-Carboxyamino-1-(5-phospho-D-ribosyl)imidazole <=> 1-(5-Phospho-D-ribosyl)-5-amino-4-imidazolecarboxylate (R07405, EC 5.4.99.18). Catalysed by 5-(carboxyamino)imidazole ribonucleotide mutase: purE (FPZ08_12065).
8) 1-(5-Phospho-D-ribosyl)-5-amino-4-imidazolecarboxylate <=> 1-(5'-Phosphoribosyl)-5-amino-4-(N-succinocarboxamide)-imidazole. ATP + 1-(5-Phospho-D-ribosyl)-5-amino-4-imidazolecarboxylate + L-Aspartate <=> ADP + Orthophosphate + 1-(5'-Phosphoribosyl)-5-amino-4-(N-succinocarboxamide)-imidazole (R04591, EC 6.3.2.6). Catalysed by phosphoribosylaminoimidazole-succinocarboxamide synthase: FPZ08_07755.
9) 1-(5'-Phosphoribosyl)-5-amino-4-(N-succinocarboxamide)-imidazole <=> 1-(5'-Phosphoribosyl)-5-amino-4-imidazolecarboxamide. 1-(5'-Phosphoribosyl)-5-amino-4-(N-succinocarboxamide)-imidazole <=> Fumarate + 1-(5'-Phosphoribosyl)-5-amino-4-imidazolecarboxamide (R04559, EC 4.3.2.2). Catalysed by adenylosuccinate lyase: FPZ08_07725.
10) 1-(5'-Phosphoribosyl)-5-amino-4-imidazolecarboxamide => 1-(5'-Phosphoribosyl)-5-formamido-4-imidazolecarboxamide. 10-Formyltetrahydrofolate + 1-(5'-Phosphoribosyl)-5-amino-4-imidazolecarboxamide <=> Tetrahydrofolate + 1-(5'-Phosphoribosyl)-5-formamido-4-imidazolecarboxamide (R04560, EC 2.1.2.3). Catalysed by phosphoribosylaminoimidazolecarboxamide formyltransferase / IMP cyclohydrolase: purH (FPZ08_16205).
11) 1-(5'-Phosphoribosyl)-5-formamido-4-imidazolecarboxamide <=> IMP. IMP + H2O <=> 1-(5'-Phosphoribosyl)-5-formamido-4-imidazolecarboxamide (R01127, EC 3.5.4.10). Catalysed by phosphoribosylaminoimidazolecarboxamide formyltransferase / IMP cyclohydrolase: purH.

[Adenine ribonucleotide degradation, AMP => Urate (module M00958, complete in this genome)]
1) AMP => IMP. Reaction R00181. No gene is listed for this step.
2) IMP => Inosine. IMP + H2O <=> Inosine + Orthophosphate (R01126, EC 3.1.3.5). Catalysed by 5'/3'-nucleotidase: surE (FPZ08_04515); 5'-nucleotidase / UDP-sugar diphosphatase: FPZ08_10535.
3) From the substrate of step 1: AMP => Adenosine. AMP + H2O <=> Adenosine + Orthophosphate (R00183, EC 3.1.3.5). Catalysed by 5'/3'-nucleotidase: surE; 5'-nucleotidase / UDP-sugar diphosphatase: FPZ08_10535.
4) Adenosine => Inosine. Adenosine + H2O <=> Inosine + Ammonia (R01560, EC 3.5.4.4). Catalysed by purine-nucleoside/S-methyl-5'-thioadenosine phosphorylase / adenosine deaminase: pgeF (FPZ08_10085).
5) Inosine <=> Hypoxanthine. Inosine + Orthophosphate <=> Hypoxanthine + alpha-D-Ribose 1-phosphate (R01863, EC 2.4.2.1). Catalysed by purine-nucleoside phosphorylase: FPZ08_20855; purine-nucleoside phosphorylase: deoD (FPZ08_15795); purine-nucleoside/S-methyl-5'-thioadenosine phosphorylase / adenosine deaminase: pgeF.
6) Hypoxanthine => Xanthine. Hypoxanthine + NAD+ + H2O <=> Xanthine + NADH + H+ (R01768, EC 1.17.1.4). Catalysed by xanthine dehydrogenase small subunit: xdhA (FPZ08_10415); xanthine dehydrogenase large subunit: xdhB (FPZ08_10410).
7) Xanthine => Urate. Xanthine + NAD+ + H2O <=> Urate + NADH + H+ (R02103, EC 1.17.1.4). Catalysed by xanthine dehydrogenase small subunit: xdhA; xanthine dehydrogenase large subunit: xdhB.

[Guanine ribonucleotide biosynthesis, IMP => GDP,GTP (module M00050, complete in this genome)]
1) IMP => Xanthosine 5'-phosphate. IMP + NAD+ + H2O <=> Xanthosine 5'-phosphate + NADH + H+ (R01130, EC 1.1.1.205). Catalysed by IMP dehydrogenase: guaB (FPZ08_03035).
2) Xanthosine 5'-phosphate => GMP. ATP + Xanthosine 5'-phosphate + Ammonia <=> AMP + Diphosphate + GMP (R01230, EC 6.3.5.2). Catalysed by GMP synthase (glutamine-hydrolysing): guaA (FPZ08_03070). Alternatively: ATP + Xanthosine 5'-phosphate + L-Glutamine + H2O <=> AMP + Diphosphate + GMP + L-Glutamate (R01231, EC 6.3.5.2). Catalysed by GMP synthase (glutamine-hydrolysing): guaA.
3) GMP <=> GDP. ATP + GMP <=> ADP + GDP (R00332, EC 2.7.4.8). Catalysed by guanylate kinase: FPZ08_03210.
4) GDP <=> GTP. ATP + GDP <=> ADP + GTP (R00330, EC 2.7.4.6). Catalysed by nucleoside-diphosphate kinase: FPZ08_03295.

[Adenine ribonucleotide biosynthesis, IMP => ADP,ATP (module M00049, complete in this genome)]
1) IMP => N6-(1,2-Dicarboxyethyl)-AMP. GTP + IMP + L-Aspartate <=> GDP + Orthophosphate + N6-(1,2-Dicarboxyethyl)-AMP (R01135, EC 6.3.4.4). Catalysed by adenylosuccinate synthase: FPZ08_11575.
2) N6-(1,2-Dicarboxyethyl)-AMP => AMP. N6-(1,2-Dicarboxyethyl)-AMP <=> Fumarate + AMP (R01083, EC 4.3.2.2). Catalysed by adenylosuccinate lyase: FPZ08_07725.
3) AMP <=> ADP. ATP + AMP <=> 2 ADP (R00127, EC 2.7.4.3). Catalysed by adenylate kinase: FPZ08_06625.
4) ADP <=> ATP. ATP + NDP <=> ADP + Nucleoside triphosphate (R00331, EC 2.7.4.6). Catalysed by nucleoside-diphosphate kinase: FPZ08_03295.

[Guanine ribonucleotide degradation, GMP => Urate (module M00959, complete in this genome)]
1) GMP => Guanosine. GMP + H2O <=> Guanosine + Orthophosphate (R01227, EC 3.1.3.5). Catalysed by 5'/3'-nucleotidase: surE; 5'-nucleotidase / UDP-sugar diphosphatase: FPZ08_10535.
2) Guanosine <=> Guanine. Guanosine + Orthophosphate <=> Guanine + alpha-D-Ribose 1-phosphate (R02147, EC 2.4.2.1). Catalysed by purine-nucleoside phosphorylase: FPZ08_20855; purine-nucleoside phosphorylase: deoD; purine-nucleoside/S-methyl-5'-thioadenosine phosphorylase / adenosine deaminase: pgeF.
3) Guanine => Xanthine. Guanine + H2O <=> Xanthine + Ammonia (R01676, EC 3.5.4.3). Catalysed by guanine deaminase: guaD (FPZ08_10375).
4) Xanthine => Urate. Reaction R02103 (xdhA, xdhB), as in step 7 of module M00958.

[Further reactions]
- 5-Hydroxyisourate => 5-Hydroxy-2-oxo-4-ureido-2,5-dihydro-1H-imidazole-5-carboxylate. 5-Hydroxyisourate + H2O <=> 5-Hydroxy-2-oxo-4-ureido-2,5-dihydro-1H-imidazole-5-carboxylate (R06601, EC 3.5.2.17). Catalysed by 5-hydroxyisourate hydrolase: uraH (FPZ08_10420).
- (S)-Allantoin <=> Allantoate. (S)-Allantoin + H2O <=> Allantoate (R02425, EC 3.5.2.5). Catalysed by allantoinase: FPZ08_01795; allantoinase: puuE (FPZ08_10425).
- D-Ribose 5-phosphate => 5-Phospho-alpha-D-ribose 1-diphosphate. ATP + D-Ribose 5-phosphate <=> AMP + 5-Phospho-alpha-D-ribose 1-diphosphate (R01049, EC 2.7.6.1). Catalysed by ribose-phosphate pyrophosphokinase: FPZ08_10090.
- 1-(5'-Phosphoribosyl)-5-amino-4-imidazolecarboxamide <=> 5-Amino-4-imidazolecarboxyamide. 1-(5'-Phosphoribosyl)-5-amino-4-imidazolecarboxamide + Diphosphate <=> 5-Amino-4-imidazolecarboxyamide + 5-Phospho-alpha-D-ribose 1-diphosphate (R04378, EC 2.4.2.7). Catalysed by adenine phosphoribosyltransferase: FPZ08_10215.
- AMP => Adenine. AMP + H2O <=> Adenine + D-Ribose 5-phosphate (R00182, EC 3.2.2.4). Catalysed by AMP nucleosidase: FPZ08_05245.
- Adenine => Hypoxanthine. Adenine + H2O <=> Hypoxanthine + Ammonia (R01244, EC 3.5.4.2). Catalysed by adenine deaminase: ade (FPZ08_10360).
- Hypoxanthine => IMP. IMP + Diphosphate <=> Hypoxanthine + 5-Phospho-alpha-D-ribose 1-diphosphate (R01132, EC 2.4.2.8). Catalysed by hypoxanthine phosphoribosyltransferase: hpt (FPZ08_12685).
- Adenine <=> Deoxyadenosine. Deoxyadenosine + Orthophosphate <=> Adenine + 2-Deoxy-D-ribose 1-phosphate (R02557, EC 2.4.2.1). Catalysed by purine-nucleoside phosphorylase: FPZ08_20855; purine-nucleoside phosphorylase: deoD.
- dAMP <=> dADP. ATP + dAMP <=> ADP + dADP (R01547, EC 2.7.4.3). Catalysed by adenylate kinase: FPZ08_06625.
- dADP <=> dATP. ATP + dADP <=> ADP + dATP (R01137, EC 2.7.4.6). Catalysed by nucleoside-diphosphate kinase: FPZ08_03295.
- dAMP <=> Deoxyadenosine. dAMP + H2O <=> Deoxyadenosine + Orthophosphate (R02088, EC 3.1.3.5). Catalysed by 5'/3'-nucleotidase: surE; 5'-nucleotidase / UDP-sugar diphosphatase: FPZ08_10535.
- Deoxyinosine <=> Hypoxanthine. Deoxyinosine + Orthophosphate <=> Hypoxanthine + 2-Deoxy-D-ribose 1-phosphate (R02748, EC 2.4.2.1). Catalysed by purine-nucleoside phosphorylase: FPZ08_20855; purine-nucleoside phosphorylase: deoD.
- AMP <=> Adenine. AMP + Diphosphate <=> Adenine + 5-Phospho-alpha-D-ribose 1-diphosphate (R00190, EC 2.4.2.7). Catalysed by adenine phosphoribosyltransferase: FPZ08_10215.
- Adenosine <=> Adenine. Adenosine + Orthophosphate <=> Adenine + alpha-D-Ribose 1-phosphate (R01561, EC 2.4.2.1). Catalysed by purine-nucleoside phosphorylase: FPZ08_20855; purine-nucleoside phosphorylase: deoD; purine-nucleoside/S-methyl-5'-thioadenosine phosphorylase / adenosine deaminase: pgeF.
- Xanthine => Xanthosine 5'-phosphate. Xanthosine 5'-phosphate + Diphosphate <=> Xanthine + 5-Phospho-alpha-D-ribose 1-diphosphate (R02142, EC 2.4.2.22, 2.4.2.8). Catalysed by hypoxanthine phosphoribosyltransferase: hpt; xanthine phosphoribosyltransferase: FPZ08_07685.
- Xanthosine 5'-phosphate => Xanthosine. Xanthosine 5'-phosphate + H2O <=> Xanthosine + Orthophosphate (R02719, EC 3.1.3.5). Catalysed by 5'/3'-nucleotidase: surE; 5'-nucleotidase / UDP-sugar diphosphatase: FPZ08_10535.
- Xanthosine <=> Xanthine. Xanthosine + Orthophosphate <=> Xanthine + alpha-D-Ribose 1-phosphate (R02297, EC 2.4.2.1). Catalysed by purine-nucleoside phosphorylase: FPZ08_20855; purine-nucleoside phosphorylase: deoD.
- (S)-Ureidoglycine => (S)-Ureidoglycolate. (S)-Ureidoglycine + H2O <=> (S)-Ureidoglycolate + Ammonia (R05554, EC 3.5.3.26). Catalysed by (S)-ureidoglycine aminohydrolase: FPZ08_10450.
- (S)-Ureidoglycolate <=> Urea + Glyoxylate. (S)-Ureidoglycolate <=> Glyoxylate + Urea (R00776, EC 4.3.2.3). Catalysed by ureidoglycolate lyase: FPZ08_10455.
- Urea => HCO3- + Ammonia. Urea + 2 H2O <=> HCO3- + 2 Ammonia (R13420, EC 3.5.1.5). Catalysed by urease subunit alpha: ureC (FPZ08_19775); urease subunit beta: FPZ08_19770; urease subunit gamma: FPZ08_19765.
- ATP => AMP. ATP + H2O <=> AMP + Diphosphate (R00087, EC 3.6.1.9). Catalysed by nucleoside triphosphate diphosphatase: mazG (FPZ08_05525).
- ATP => 3',5'-Cyclic AMP. ATP <=> 3',5'-Cyclic AMP + Diphosphate (R00089, EC 4.6.1.1). Catalysed by adenylate cyclase: FPZ08_03970.
- 3',5'-Cyclic AMP => AMP. 3',5'-Cyclic AMP + H2O <=> AMP (R00191, EC 3.1.4.53). Catalysed by 3',5'-cyclic-AMP phosphodiesterase: FPZ08_12620, FPZ08_18780, FPZ08_19315, FPZ08_19335.
- Guanine => GMP. GMP + Diphosphate <=> Guanine + 5-Phospho-alpha-D-ribose 1-diphosphate (R01229, EC 2.4.2.22, 2.4.2.8). Catalysed by hypoxanthine phosphoribosyltransferase: hpt; xanthine phosphoribosyltransferase: FPZ08_07685.
- dGDP <=> dGTP. ATP + dGDP <=> ADP + dGTP (R01857, EC 2.7.4.6). Catalysed by nucleoside-diphosphate kinase: FPZ08_03295.
- dGTP => dGMP. dGTP + H2O <=> dGMP + Diphosphate (R01855, EC 3.6.1.-). Catalysed by XTP/dITP diphosphohydrolase: FPZ08_16570.
- dGMP <=> Deoxyguanosine. dGMP + H2O <=> Deoxyguanosine + Orthophosphate (R01968, EC 3.1.3.5). Catalysed by 5'/3'-nucleotidase: surE; 5'-nucleotidase / UDP-sugar diphosphatase: FPZ08_10535.
- dGMP <=> dGDP. ATP + dGMP <=> ADP + dGDP (R02090, EC 2.7.4.8). Catalysed by guanylate kinase: FPZ08_03210.
- N6-Succino-2-amino-2'-deoxyadenylate => dZMP. N6-Succino-2-amino-2'-deoxyadenylate <=> dZMP + Fumarate (R12851, EC 4.3.2.2). Catalysed by adenylosuccinate lyase: FPZ08_07725.
- dZMP => dZDP. dZMP + ATP <=> dZDP + ADP (R12852, EC 2.7.4.8). Catalysed by guanylate kinase: FPZ08_03210.
- dZDP => dZTP. dZDP + ATP <=> dZTP + ADP (R12853, EC 2.7.4.6). Catalysed by nucleoside-diphosphate kinase: FPZ08_03295.
- Deoxyguanosine <=> Guanine. Deoxyguanosine + Orthophosphate <=> Guanine + 2-Deoxy-D-ribose 1-phosphate (R01969, EC 2.4.2.1). Catalysed by purine-nucleoside phosphorylase: FPZ08_20855; purine-nucleoside phosphorylase: deoD.
- dGTP => Deoxyguanosine. dGTP + H2O <=> Deoxyguanosine + Triphosphate (R01856, EC 3.1.5.1). Catalysed by dGTPase: FPZ08_04465.
- GTP => GMP. GTP + H2O <=> GMP + Diphosphate (R00426, EC 3.6.1.9). Catalysed by nucleoside triphosphate diphosphatase: mazG.
- GTP => Guanosine 3'-diphosphate 5'-triphosphate. ATP + GTP <=> AMP + Guanosine 3'-diphosphate 5'-triphosphate (R00429, EC 2.7.6.5). Catalysed by GTP diphosphokinase / guanosine-3',5'-bis(diphosphate) 3'-diphosphatase: FPZ08_03725.
- Guanosine 3'-diphosphate 5'-triphosphate <=> Guanosine 3',5'-bis(diphosphate). Guanosine 3'-diphosphate 5'-triphosphate + H2O <=> Guanosine 3',5'-bis(diphosphate) + Orthophosphate (R03409, EC 3.6.1.11, 3.6.1.40). Catalysed by exopolyphosphatase / guanosine-5'-triphosphate,3'-diphosphate pyrophosphatase: FPZ08_03015, FPZ08_05680.
- Guanosine 3',5'-bis(diphosphate) <=> GDP. Guanosine 3',5'-bis(diphosphate) + H2O <=> GDP + Diphosphate (R00336, EC 3.1.7.2). Catalysed by GTP diphosphokinase / guanosine-3',5'-bis(diphosphate) 3'-diphosphatase: FPZ08_03725.
- GTP => 3',5'-Cyclic GMP. GTP <=> 3',5'-Cyclic GMP + Diphosphate (R00434, EC 4.6.1.1). Catalysed by adenylate cyclase: FPZ08_03970.
- IDP <=> ITP. ATP + IDP <=> ADP + ITP (R00722, EC 2.7.4.6). Catalysed by nucleoside-diphosphate kinase: FPZ08_03295.
- ITP => IMP. ITP + H2O <=> IMP + Diphosphate (R00720, EC 3.6.1.66). Catalysed by XTP/dITP diphosphohydrolase: FPZ08_16570; nucleoside triphosphate diphosphatase: mazG.
- alpha-D-Ribose 1-phosphate <=> D-Ribose 5-phosphate (R01057, EC 5.4.2.2, 5.4.2.7). Catalysed by phosphoglucomutase: FPZ08_09665; phosphopentomutase: FPZ08_20875.
- XTP => Xanthosine 5'-phosphate. XTP + H2O <=> Xanthosine 5'-phosphate + Diphosphate (R02720, EC 3.6.1.66). Catalysed by XTP/dITP diphosphohydrolase: FPZ08_16570.
- dIDP <=> dITP. ATP + dIDP <=> ADP + dITP (R03530, EC 2.7.4.6). Catalysed by nucleoside-diphosphate kinase: FPZ08_03295.
- dITP => 2'-Deoxyinosine 5'-phosphate. dITP + H2O <=> 2'-Deoxyinosine 5'-phosphate + Diphosphate (R03531, EC 3.6.1.66). Catalysed by XTP/dITP diphosphohydrolase: FPZ08_16570.
- 2',3'-Cyclic AMP => 3'-AMP. 2',3'-Cyclic AMP + H2O <=> 3'-AMP (R03537, EC 3.1.4.16). Catalysed by 2',3'-cyclic-nucleotide 2'-phosphodiesterase / 3'-nucleotidase: FPZ08_09950; 2',3'-cyclic-nucleotide 2'-phosphodiesterase: FPZ08_11870.
- 3'-AMP => Adenosine. 3'-AMP + H2O <=> Adenosine + Orthophosphate (R01562, EC 3.1.3.6). Catalysed by 2',3'-cyclic-nucleotide 2'-phosphodiesterase / 3'-nucleotidase: FPZ08_09950; 5'/3'-nucleotidase: surE.
- 2',3'-Cyclic GMP => Guanosine 3'-phosphate. 2',3'-Cyclic GMP + H2O <=> Guanosine 3'-phosphate (R05135, EC 3.1.4.16). Catalysed by 2',3'-cyclic-nucleotide 2'-phosphodiesterase / 3'-nucleotidase: FPZ08_09950; 2',3'-cyclic-nucleotide 2'-phosphodiesterase: FPZ08_11870.
- Guanosine 3'-phosphate => Guanosine. Guanosine 3'-phosphate + H2O <=> Guanosine + Orthophosphate (R02148, EC 3.1.3.6). Catalysed by 2',3'-cyclic-nucleotide 2'-phosphodiesterase / 3'-nucleotidase: FPZ08_09950; 5'/3'-nucleotidase: surE.
- Sulfate => Adenylyl sulfate. ATP + Sulfate <=> Diphosphate + Adenylyl sulfate (R00529, EC 2.7.7.4). Catalysed by bifunctional enzyme CysN/CysC: cysN (FPZ08_08110); sulfate adenylyltransferase subunit 2: cysD (FPZ08_08115).
- Adenylyl sulfate => 3'-Phosphoadenylyl sulfate. ATP + Adenylyl sulfate <=> ADP + 3'-Phosphoadenylyl sulfate (R00509, EC 2.7.1.25). Catalysed by bifunctional enzyme CysN/CysC: cysN.

[Modules complete in this genome]
- De novo purine biosynthesis, PRPP + glutamine => IMP (M00048)
- Adenine ribonucleotide biosynthesis, IMP => ADP,ATP (M00049)
- Guanine ribonucleotide biosynthesis, IMP => GDP,GTP (M00050)
- PRPP biosynthesis, ribose-5P => PRPP (M00005)
- Guanine ribonucleotide degradation, GMP => Urate (M00959)
- Adenine ribonucleotide degradation, AMP => Urate (M00958)
